Polypeptide chain elongation in Peribacillus simplex

Class: Protein biosynthesis. Proteins placed by automatic annotation (unreviewed entries).

Other members. Genes: efp (AS888_18665, A0A098FFX8)
